A KEGG organism pathway
Organism: Kangiella profundi (Prokaryotes > Bacteria > other Gammaproteobacteria > Kangiella)
The steps and any description are KEGG's general ones. This genome's genes are matched to them by orthology.

Reactions
* D-Mannose 6-phosphate <=> D-Mannose 1-phosphate (R01818, EC 5.4.2.8). Catalysed by phosphomannomutase / phosphoglucomutase: CW740_10355.
* D-Fructose 6-phosphate => D-Fructose 1,6-bisphosphate. ATP + D-Fructose 6-phosphate <=> ADP + D-Fructose 1,6-bisphosphate (R00756, EC 2.7.1.11). Catalysed by ATP-dependent phosphofructokinase / diphosphate-dependent phosphofructokinase: CW740_02710.
* D-Fructose 6-phosphate <=> D-Fructose 1,6-bisphosphate. Diphosphate + D-Fructose 6-phosphate <=> Orthophosphate + D-Fructose 1,6-bisphosphate (R00764, EC 2.7.1.90). Catalysed by ATP-dependent phosphofructokinase / diphosphate-dependent phosphofructokinase: CW740_02710.
* D-Fructose 1,6-bisphosphate <=> D-Glyceraldehyde 3-phosphate. D-Fructose 1,6-bisphosphate <=> Glycerone phosphate + D-Glyceraldehyde 3-phosphate (R01068, EC 4.1.2.13). Catalysed by fructose-bisphosphate aldolase, class II: CW740_11650.
* D-Glyceraldehyde 3-phosphate <=> Glycerone phosphate (R01015, EC 5.3.1.1). Catalysed by triosephosphate isomerase (TIM): CW740_11010.
* D-Fructose 1-phosphate <=> Glycerone phosphate + D-Glyceraldehyde (R02568, EC 4.1.2.13). Catalysed by fructose-bisphosphate aldolase, class II: CW740_11650.

Name of this pathway: Fructose and mannose metabolism - Kangiella profundi
KEGG pathway kpd00051
Class: Metabolism > Carbohydrate metabolism
